# SEMA5A
Organism: Pan troglodytes

Receptors in cell-cell communication lists:
1. PLXNA1: listed by ConnectomeDB2025; inferred from the human pair; PMID 25313870, 26633812
2. PLXNA2: listed by ConnectomeDB2025; inferred from the human pair; PMID 25313870
3. PLXNB3: listed by ConnectomeDB2025; inferred from the human pair; PMID 15218527